Pectin degradation in Zunongwangia mangrovi

Class: Glycan metabolism. Proteins placed by automatic annotation (unreviewed entries).

Sub-pathway: 2-dehydro-3-deoxy-D-gluconate from pectin
Step 1 of 5: pectinesterase (EC 3.1.1.11). Genes: SAMN04487907_104259 (A0A1I1JK37), SAMN04487907_1088 (A0A1I1LI90)
  [(1->4)-alpha-D-galacturonosyl methyl ester](n) + n H2O = [(1->4)-alpha-D-galacturonosyl](n) + n methanol + n H(+) [RHEA:22380]
Step 4 of 5: 5-dehydro-4-deoxy-D-glucuronate isomerase (EC 5.3.1.17). Genes: kduI (SAMN04487907_1133, A0A1I1MYS7)
  5-dehydro-4-deoxy-D-glucuronate = 3-deoxy-D-glycero-2,5-hexodiulosonate [RHEA:23896]
